# Cellular respiration > glycolysis > cytosolic glycolysis > fructose-bisphosphate aldolase (FBA)

Organism: Punica granatum
Source: MapMan bin assignment (PLAZA 5.0)

Genes assigned to this bin (4):
PGR004G1000, PGR083G1702, PGR102G2070, PGR142G2569

Identifier: 2.1.1.2
Parent bin: Cellular respiration > glycolysis > cytosolic glycolysis
